# RrC4027_p3 targets

Organism: Raphanus raphanistrum
Source: PlantRegMap
Method: promoter scan with the factor's binding motif, no further support

Genes with the motif in their promoter (355):
RrC20677_p1 RrC12776_p1 RrC209_p11 RrC1020_p3 RrC7918_p2 RrC31885_p1 RrC966_p4 RrC15240_p2 RrC3418_p4 RrC7538_p2 RrC344_p8 RrC7083_p3 RrC12511_p2 RrC18086_p1 RrC1756_p6 RrC6311_p2 RrC2982_p3 RrC95_p2 RrC1958_p2 RrC5374_p1 RrC3863_p1 RrC33619_p1 RrC5553_p2 RrC4853_p1 RrC10532_p2
RrC2456_p3 RrC3270_p3 RrC5613_p1 RrC10366_p2 RrC4685_p3 RrC959_p7 RrC13551_p2 RrC5674_p3 RrC288_p3 RrC34784_p1 RrC24232_p1 RrC344_p7 RrC7365_p3 RrC1356_p2 RrC21992_p1 RrC4625_p2 RrC3249_p2 RrC2857_p3 RrC29456_p1 RrC22442_p1 RrC2699_p2 RrC101_p7 RrC288_p4 RrC830_p2 RrC12923_p1
RrC489_p6 RrC8765_p1 RrC19093_p1 RrC12135_p2 RrC17711_p1 RrC7765_p2 RrC95_p10 RrC5542_p2 RrC9903_p1 RrC707_p5 RrC16_p7 RrC13081_p1 RrC8306_p1 RrC3190_p1 RrC9369_p1 RrC4618_p1 RrC527_p4 RrC10703_p2 RrC2190_p4 RrC972_p1 RrC6175_p1 RrC445_p6 RrC4147_p1 RrC21835_p1 RrC1006_p3
RrC21565_p1 RrC18374_p1 RrC5268_p1 RrC6357_p2 RrC527_p3 RrC3885_p1 RrC2846_p3 RrC11505_p1 RrC2110_p3 RrC5076_p1 RrC2657_p3 RrC1496_p6 RrC1794_p1 RrC2166_p4 RrC6655_p3 RrC1108_p7 RrC1832_p4 RrC18022_p1 RrC486_p6 RrC94_p4 RrC3254_p1 RrC2554_p4 RrC27713_p1 RrC5669_p1 RrC2840_p2
RrC8555_p1 RrC4736_p2 RrC4303_p1 RrC7385_p2 RrC2456_p2 RrC802_p5 RrC3280_p2 RrC2710_p2 RrC21407_p1 RrC2193_p2 RrC3364_p1 RrC33579_p1 RrC20619_p1 RrC277_p3 RrC7173_p2 RrC6530_p1 RrC20438_p1 RrC8979_p3 RrC8414_p3 RrC18000_p1 RrC1228_p3 RrC3008_p1 RrC487_p1 RrC1056_p2 RrC14990_p1
RrC38203_p1 RrC117_p8 RrC25103_p1 RrC1570_p1 RrC11916_p1 RrC4649_p2 RrC1294_p4 RrC914_p5 RrC1455_p2 RrC9169_p1 RrC2403_p6 RrC7765_p3 RrC30_p13 RrC273_p6 RrC10510_p1 RrC3061_p1 RrC651_p1 RrC8925_p1 RrC5429_p2 RrC7329_p1 RrC5324_p2 RrC7004_p1 RrC22824_p1 RrC4562_p2 RrC718_p8
RrC15084_p1 RrC967_p3 RrC1022_p3 RrC14045_p2 RrC126_p9 RrC11863_p1 RrC18119_p2 RrC4563_p2 RrC1183_p3 RrC2961_p3 RrC301_p5 RrC386_p5 RrC220_p2 RrC18700_p1 RrC2979_p1 RrC24789_p1 RrC10216_p1 RrC6240_p1 RrC268_p5 RrC3986_p1 RrC14487_p1 RrC841_p5 RrC282_p2 RrC5235_p3 RrC736_p1
RrC9745_p2 RrC77_p13 RrC2259_p3 RrC8080_p1 RrC29360_p1 RrC622_p1 RrC7339_p1 RrC430_p1 RrC208_p7 RrC6673_p1 RrC653_p4 RrC20195_p1 RrC4016_p4 RrC8866_p2 RrC11493_p1 RrC11728_p2 RrC4236_p1 RrC2893_p2 RrC17419_p1 RrC5047_p1 RrC1250_p1 RrC2231_p5 RrC9927_p1 RrC393_p5 RrC5821_p1
RrC1724_p6 RrC6656_p1 RrC524_p4 RrC29477_p1 RrC4206_p4 RrC12373_p1 RrC8802_p2 RrC10018_p1 RrC12715_p2 RrC2218_p1 RrC2052_p3 RrC2227_p3 RrC4313_p6 RrC5656_p2 RrC4378_p2 RrC2649_p1 RrC9800_p1 RrC1955_p4 RrC6110_p1 RrC125_p5 RrC10560_p1 RrC713_p6 RrC6976_p1 RrC23998_p1 RrC2358_p2
RrC4157_p3 RrC1770_p5 RrC14258_p1 RrC3348_p4 RrC956_p3 RrC1387_p1 RrC13906_p1 RrC874_p2 RrC7122_p2 RrC16767_p1 RrC15390_p1 RrC1693_p2 RrC22898_p1 RrC2325_p3 RrC3847_p2 RrC9421_p1 RrC9916_p2 RrC4680_p1 RrC22467_p1 RrC1627_p2 RrC22684_p1 RrC1088_p6 RrC1097_p4 RrC6110_p2 RrC2796_p3
RrC208_p8 RrC14317_p1 RrC2279_p2 RrC4935_p2 RrC5755_p1 RrC11503_p1 RrC2646_p1 RrC9986_p3 RrC22548_p1 RrC91_p7 RrC1873_p4 RrC217_p3 RrC385_p1 RrC2231_p4 RrC3775_p2 RrC11578_p1 RrC1441_p5 RrC48_p18 RrC18022_p2 RrC18248_p1 RrC2111_p4 RrC2708_p1 RrC2279_p3 RrC15720_p1 RrC5447_p1
RrC14489_p1 RrC14425_p2 RrC5996_p1 RrC9727_p1 RrC313_p10 RrC7385_p1 RrC97_p3 RrC8247_p2 RrC6417_p1 RrC3694_p3 RrC7337_p1 RrC10591_p1 RrC12849_p2 RrC640_p7 RrC7329_p2 RrC1656_p1 RrC27268_p1 RrC4272_p1 RrC9316_p1 RrC12625_p1 RrC331_p1 RrC189_p5 RrC967_p2 RrC642_p1 RrC14974_p1
RrC4563_p1 RrC9413_p1 RrC4936_p2 RrC1112_p6 RrC3306_p5 RrC759_p1 RrC27209_p1 RrC20286_p1 RrC5361_p2 RrC4480_p3 RrC9468_p2 RrC12199_p2 RrC720_p3 RrC21244_p2 RrC2603_p2 RrC14215_p3 RrC1413_p1 RrC83_p6 RrC2003_p7 RrC1400_p2 RrC645_p4 RrC5361_p3 RrC4990_p1 RrC2680_p1 RrC13800_p1
RrC13374_p1 RrC311_p2 RrC27814_p1 RrC1095_p1 RrC563_p6 RrC12344_p1 RrC7556_p4 RrC1651_p6 RrC12743_p1 RrC3826_p1 RrC1815_p5 RrC9955_p1 RrC576_p4 RrC117_p7 RrC2016_p3 RrC244_p5 RrC1220_p5 RrC1280_p6 RrC19589_p1 RrC19229_p1 RrC6008_p1 RrC4771_p2 RrC7112_p1 RrC1197_p1 RrC2757_p1
RrC863_p3 RrC3576_p2 RrC4987_p3 RrC15236_p1 RrC1008_p2
